Organism: Comamonas terrigena. Proteins placed by automatic annotation (unreviewed entries).

Sub-pathway: heme O from protoheme
Step 1 of 1: heme o synthase (EC 2.5.1.141). Genes: ctaB (CRM82_00580, A0A2A7UPX1)
  heme b + (2E,6E)-farnesyl diphosphate + H2O = Fe(II)-heme o + diphosphate [RHEA:28070]

Pathway: heme O biosynthesis (porphyrin-containing compound metabolism) in Comamonas terrigena.
